Organism: Setaria italica
Source: MapMan bin assignment (PLAZA 5.0)

Genes assigned to this bin (3):
- Seita.7G168600
- Seita.2G435700
- Seita.1G239800

MapMan bin: Nucleotide metabolism > purines > salvage pathway > adenosine kinase
Identifier: 6.1.3.3
Parent bin: Nucleotide metabolism > purines > salvage pathway
